Pathway: beta-Alanine metabolism - Streptomyces calvus
KEGG pathway sast00410
Organism: Streptomyces calvus (Prokaryotes > Bacteria > Actinomycetota > Streptomyces)
The steps and any description are KEGG's general ones. This genome's genes are matched to them by orthology.
Class: Metabolism > Metabolism of other amino acids

[Reactions]
- Propanoyl-CoA <=> Propenoyl-CoA. Propanoyl-CoA + Oxygen <=> Propenoyl-CoA + Hydrogen peroxide (R12356, EC 1.3.3.6). Catalysed by acyl-CoA oxidase: CD934_18120.
- Propenoyl-CoA <=> 3-Hydroxypropionyl-CoA. 3-Hydroxypropionyl-CoA <=> Propenoyl-CoA + H2O (R03045, EC 4.2.1.17). Catalysed by enoyl-CoA hydratase: CD934_09765; 3-hydroxyacyl-CoA dehydrogenase / enoyl-CoA hydratase / 3-hydroxybutyryl-CoA epimerase: CD934_03405.
- 3-Oxopropanoate => Acetyl-CoA. 3-Oxopropanoate + CoA + NAD+ <=> Acetyl-CoA + CO2 + NADH + H+ (R00705, EC 1.2.1.18, 1.2.1.27). Catalysed by malonate-semialdehyde dehydrogenase (acetylating) / methylmalonate-semialdehyde dehydrogenase: mmsA (CD934_00605), mmsA (CD934_21645).
- 3-Oxopropanoate => Acetyl-CoA. 3-Oxopropanoate + CoA + NADP+ <=> Acetyl-CoA + CO2 + NADPH + H+ (R00706, EC 1.2.1.18). Catalysed by malonate-semialdehyde dehydrogenase (acetylating) / methylmalonate-semialdehyde dehydrogenase: mmsA.
- beta-Alanine <=> 3-Oxopropanoate. beta-Alanine + 2-Oxoglutarate <=> 3-Oxopropanoate + L-Glutamate (R00908, EC 2.6.1.19, 2.6.1.55). Catalysed by 4-aminobutyrate aminotransferase: CD934_04845; 4-aminobutyrate aminotransferase / (S)-3-amino-2-methylpropionate transaminase / 5-aminovalerate transaminase: gabT (CD934_08680); taurine---2-oxoglutarate transaminase: CD934_16365.
- beta-Alanine => Pantothenate. ATP + (R)-Pantoate + beta-Alanine <=> AMP + Diphosphate + Pantothenate (R02473, EC 6.3.2.1). Catalysed by pantoate--beta-alanine ligase: CD934_16985.
- L-Aspartate => beta-Alanine. L-Aspartate <=> beta-Alanine + CO2 (R00489, EC 4.1.1.11). Catalysed by aspartate 1-decarboxylase: CD934_31215.
- 5,6-Dihydrouracil <=> 3-Ureidopropionate. 5,6-Dihydrouracil + H2O <=> 3-Ureidopropionate (R02269, EC 3.5.2.2). Catalysed by dihydropyrimidinase: hydA (CD934_04830).
- 3-Ureidopropionate <=> beta-Alanine. 3-Ureidopropionate + H2O <=> beta-Alanine + CO2 + Ammonia (R00905, EC 3.5.1.6). Catalysed by beta-ureidopropionase: CD934_04835, CD934_04850; beta-ureidopropionase / N-carbamoyl-L-amino-acid hydrolase: CD934_19990.
- 3-Aminopropanal => beta-Alanine. 3-Aminopropanal + NAD+ + H2O <=> beta-Alanine + NADH + H+ (R00904, EC 1.2.1.3). Catalysed by aldehyde dehydrogenase (NAD+): CD934_12175, CD934_16800, CD934_27150.
- 4-Aminobutyraldehyde => 4-Aminobutanoate. 4-Aminobutyraldehyde + NAD+ + H2O <=> 4-Aminobutanoate + NADH + H+ (R02549, EC 1.2.1.3). Catalysed by aldehyde dehydrogenase (NAD+): CD934_12175, CD934_16800, CD934_27150.
